MapMan bin: Carbohydrate metabolism > nucleotide sugar biosynthesis > nucleotide rhamnose biosynthesis > UDP-L-rhamnose synthase (RHM)
Species: Gossypium hirsutum
Database: MapMan bin assignment (PLAZA 5.0)
Identifier: 3.13.6.1
Parent bin: Carbohydrate metabolism > nucleotide sugar biosynthesis > nucleotide rhamnose biosynthesis

Genes assigned to this bin (11):
- Gohir.A01G047050
- Gohir.A01G047100
- Gohir.A04G044900
- Gohir.A05G378100
- Gohir.A08G234100
- Gohir.A11G289600
- Gohir.D01G037750
- Gohir.D01G037800
- Gohir.D04G037501
- Gohir.D05G338200
- Gohir.D11G302800
